Organism: Escherichia fergusonii ATCC 35469. Proteins placed by automatic annotation (unreviewed entries).

Other members. Genes: nirB (EFER_3337, B7LS72)

Pathway: nitrate reduction (assimilation) (nitrogen metabolism) in Escherichia fergusonii ATCC 35469.
